One subsystem of 2763657.3 (emmamglass/ProbioticsAndWomensHealth), a genome-scale metabolic model of Congzhengia minquanensis: 5 reactions and 15 genes.
The model file names no subsystems; reactions are grouped by the subsystem or pathway that their identifiers have in BiGG, VMH, KEGG or MetaCyc, so a group may be only a fragment of its pathway.
Gene identifiers with a prefix, such as rob:CK5_13380, appear to be sequence matches in KEGG and can belong to other species.

- 5-Methyltetrahydropteroyltri-L-glutamate + Selenohomocysteine <=> Tetrahydropteroyltri-L-glutamate + Selenomethionine in the cytosol. 5-methyltetrahydropteroyltri-L-glutamate:L-selenohomocysteine Se-methyltransferase (EC 2.1.1.13, 2.1.1.14), encoded by rob:CK5_13380 or eel:EUBELI_01383 or ccl:Clocl_2004 or csh:Closa_2452 or ate:Athe_2582.
- Selenomethionine + H2O <=> Methaneselenol + NH3 + 2-Oxobutyrate in the cytosol. Selenomethionine methanethiol-lyase (deaminating) (EC 4.4.1.1, 4.4.1.11), encoded by ppv:NJ69_13735.
- Methylselenic acid + 2 NADPH + 3 H+ <=> Methaneselenol + 2 H2O + 2 NADP in the cytosol. methaneselenol:NADP+ oxidoreductase (EC 1.8.1.9), encoded by tpr:Tpau_2496 or ehl:EHLA_2756.
- Selenite + 3 NADPH + 4 H+ <=> Selenide + 3 H2O + 3 NADP in the cytosol. Hydrogen selenide:NADP+ oxidoreductase (EC 1.8.1.-, 1.8.1.9), encoded by tpr:Tpau_2496 or ehl:EHLA_2756.
- Selenate + ATP <=> PPi + Adenylylselenate in the cytosol. ATP:selenate adenylyltransferase (EC 2.7.7.4), encoded by sno:Snov_3279 or rpb:RPB_1042 or ahu:A6A40_03165 or brc:BCCGELA001_32535 or siw:GH266_22410 or gur:Gura_3828 or anc:GBB76_10480.

Subsystem: Selenocompound metabolism